Proline biosynthesis in Methanonatronarchaeum sp. AMET-Sl

Genome GCF_029854155.1 (Euryarchaeota); 1 of 4 orthologous groups present.

- OCDMu, Ornithine cyclodeaminase (COG2423; EC 4.3.1.12): QEN48_RS02260 (WP_280108791.1, 328 aa)
Not found in this genome: ProB (COG0263), ProA (COG0014), ProC (COG0345)
